Organism: Kitasatospora viridis. Proteins placed by automatic annotation (unreviewed entries).

Sub-pathway: (S)-malate from isocitrate
Step 2 of 2: malate synthase (EC 2.3.3.9). Genes: FHX73_11288 (A0A561UAX7)
  glyoxylate + acetyl-CoA + H2O = (S)-malate + CoA + H(+) [RHEA:18181]

Pathway: glyoxylate cycle (carbohydrate metabolism) in Kitasatospora viridis.
